Leucobacter sp. isolate H4 (Dengtongchu/Genome-metabolic-model): Selenoamino acid metabolism
Organism: Leucobacter sp.
4 reactions and 1 gene.
The model file names no subsystems; reactions are grouped by the subsystem or pathway that their identifiers have in BiGG, VMH, KEGG or MetaCyc, so a group may be only a fragment of its pathway.

1. Selenate adenylyltransferase, EC 2.7.7.4
   ATP + H+ + Selenate -> Adenylylselenate + Diphosphate  (cytosol)

2. Adenylyl-selenate kinase, EC 2.7.1.25
   Adenylylselenate + ATP -> 3'-Phosphoadenylylselenate + ADP + H+  (cytosol)

3. O3-Acetyl-L-serine acetate-lyase (adding hydrogen sulfide), cytosol, EC 2.5.1.47
   O-Acetyl-L-serine + Selenide -> Acetate + Selenocysteine  (cytosol)
   Genes: XPP27374_1

4. Selenocysteine lyase (nadph)
   NADPH + Selenocysteine -> L-Alanine + NADP+ + Selenide  (cytosol)